# Protein biosynthesis > organelle machinery > plastidial ribosome biogenesis > large ribosomal subunit proteome > component uL23c

Organism: Manihot esculenta
Source: MapMan bin assignment (MapMan store resource 540)

Genes assigned to this bin (2):
- b1nwj2
- manes.07g045500

Identifier: 17.6.2.2.21
Parent bin: Protein biosynthesis > organelle machinery > plastidial ribosome biogenesis > large ribosomal subunit proteome
